Organism: Moheibacter sediminis. Proteins placed by automatic annotation (unreviewed entries).

Sub-pathway: XMP from IMP
Step 1 of 1: IMP dehydrogenase (EC 1.1.1.205). Genes: guaB (SAMN06296427_10856, A0A1W2C1K3)
  IMP + NAD(+) + H2O = XMP + NADH + H(+) [RHEA:11708]

Pathway: XMP biosynthesis via de novo pathway (purine metabolism) in Moheibacter sediminis.
